# Estrogen Resistance

Organism: Mus musculus
Source: Rat Genome Database disease ontology annotations
Evidence codes: ISO sequence orthology

Genes annotated directly (3):
- Esr1 (estrogen receptor 1 (alpha)): ISO from OMIM; ISO from ClinVar PMID:25741868
- Ccdc170 (coiled-coil domain containing 170): ISO from ClinVar PMID:33116287
- Tmem59 (transmembrane protein 59): ISO from ClinVar

Identifier: DOID:9002239
Synonyms: Estrogen insensitivity; Estrogen resistance syndrome; ESTRR
Parent terms: is a endocrine system disease
